A KEGG organism pathway
Organism: Antiquaquibacter oligotrophicus (Prokaryotes > Bacteria > Actinomycetota > Antiquaquibacter)
The steps and any description are KEGG's general ones. This genome's genes are matched to them by orthology.

## Genes
  LH407_07235: single-stranded DNA-binding protein [K03111]
  ssb (LH407_12785): single-stranded DNA-binding protein [K03111]
  recF (LH407_07340): DNA replication/repair protein RecF [K03629]
  recO (LH407_13570): DNA repair protein RecO [K03584]
  recR (LH407_09750): recombination mediator RecR [K06187]
  recA (LH407_01660): recombinase RecA [K03553]
  polA (LH407_00355): DNA polymerase I [K02335; EC 2.7.7.7]
  ruvA (LH407_00040): Holliday junction branch migration protein RuvA [K03550]
  ruvB (LH407_00045): Holliday junction branch migration DNA helicase RuvB [K03551; EC 5.6.2.4]
  ruvC (LH407_00035): crossover junction endodeoxyribonuclease RuvC [K01159; EC 3.1.21.10]
  LH407_11805: ATP-dependent DNA helicase RecG [K03655; EC 5.6.2.4]
  dnaE (LH407_00930): DNA polymerase III subunit alpha [K02337; EC 2.7.7.7]
  dnaN (LH407_07330): DNA polymerase III subunit beta [K02338; EC 2.7.7.7]
  LH407_09745: DNA polymerase III subunit gamma and tau [K02343; EC 2.7.7.7]
  holA (LH407_13415): DNA polymerase III subunit delta [K02340; EC 2.7.7.7]
  LH407_10035: DNA polymerase III subunit delta' [K02341; EC 2.7.7.7]
  LH407_03325: 3'-5' exoribonuclease [K02342; EC 2.7.7.7]
  LH407_04695: DNA polymerase III subunit epsilon [K02342; EC 2.7.7.7]
  LH407_00230: primosomal protein N' [K04066; EC 5.6.2.4]

Name of this pathway: Homologous recombination - Antiquaquibacter oligotrophicus
KEGG pathway aog03440
Class: Genetic Information Processing > Replication and repair
